Organism: Spirodela polyrhiza
Source: MapMan bin assignment (PLAZA 5.0)

Genes assigned to this bin (1):
- Spipo6G0020500

MapMan bin: Protein biosynthesis > organelle machinery > mitochondrial ribosome > large ribosomal subunit proteome > component mtRPL18
Identifier: 17.7.1.1.17
Parent bin: Protein biosynthesis > organelle machinery > mitochondrial ribosome > large ribosomal subunit proteome
